L-valine degradation in Pseudomonas linyingensis

Class: Amino-acid degradation. Proteins placed by automatic annotation (unreviewed entries).

Member: 3-hydroxyisobutyrate dehydrogenase (EC 1.1.1.31). Genes: SAMN05216201_10588 (A0A1H6WT08), SAMN05216201_1177 (A0A1H7BPA7)
  3-hydroxy-2-methylpropanoate + NAD(+) = 2-methyl-3-oxopropanoate + NADH + H(+) [RHEA:17681]
